# Lipid metabolism > fatty acid biosynthesis > fatty acid desaturation

Organism: Sequoiadendron giganteum
Source: MapMan bin assignment (PLAZA 5.0)

Lipid metabolism > fatty acid biosynthesis > fatty acid desaturation > electron supply (6):
SEGI_12642 SEGI_35141 SEGI_31187 SEGI_12148 SEGI_11152 SEGI_18220

Lipid metabolism > fatty acid biosynthesis > fatty acid desaturation > delta-9 stearoyl-ACP desaturase (7):
SEGI_00586, SEGI_05613, SEGI_08287, SEGI_17892, SEGI_21177, SEGI_31152, SEGI_35342

Lipid metabolism > fatty acid biosynthesis > fatty acid desaturation > delta-12/delta-15 fatty acid desaturase (FAD2/3/6-8) (4):
SEGI_30957 SEGI_26210 SEGI_25258 SEGI_32766

Lipid metabolism > fatty acid biosynthesis > fatty acid desaturation > trans-delta-3-hexadecenoic acid phosphatidylglycerol desaturase (FAD4) (1):
SEGI_34207

Identifier: 5.1.7
Parent bin: Lipid metabolism > fatty acid biosynthesis
Child terms with annotated genes: Lipid metabolism > fatty acid biosynthesis > fatty acid desaturation > electron supply (6); Lipid metabolism > fatty acid biosynthesis > fatty acid desaturation > delta-9 stearoyl-ACP desaturase (7); Lipid metabolism > fatty acid biosynthesis > fatty acid desaturation > delta-12/delta-15 fatty acid desaturase (FAD2/3/6-8) (4); Lipid metabolism > fatty acid biosynthesis > fatty acid desaturation > trans-delta-3-hexadecenoic acid phosphatidylglycerol desaturase (FAD4) (1)
